# Teichoic acid biosynthesis - Stieleria magnilauensis
KEGG pathway smae00552
Organism: Stieleria magnilauensis (Prokaryotes > Bacteria > Planctomycetota > Stieleria)
Derived from the reference map by orthology, which does not show that the pathway is active here.
Only part of this genome's gene assignments is listed here.
Class: Metabolism > Glycan biosynthesis and metabolism

Reactions:
di-trans,poly-cis-Undecaprenyl diphosphate => di-trans,poly-cis-Undecaprenyl phosphate. di-trans,poly-cis-Undecaprenyl diphosphate + H2O <=> di-trans,poly-cis-Undecaprenyl phosphate + Orthophosphate (R05627, EC 3.6.1.27). Catalysed by undecaprenyl-diphosphatase: uppP (TBK1r_13580).
UDP-N-acetyl-D-glucosamine + di-trans,poly-cis-Undecaprenyl phosphate => N-Acetyl-alpha-D-glucosaminyl-diphospho-ditrans,octacis-undecaprenol. UDP-N-acetyl-D-glucosamine + di-trans,poly-cis-Undecaprenyl phosphate <=> N-Acetyl-alpha-D-glucosaminyl-diphospho-ditrans,octacis-undecaprenol + UMP (R12859, EC 2.7.8.33). Catalysed by UDP-GlcNAc:undecaprenyl-phosphate/decaprenyl-phosphate GlcNAc-1-phosphate transferase: TBK1r_03880.
N-Acetyl-alpha-D-glucosaminyl-diphospho-ditrans,octacis-undecaprenol + UDP-N-acetyl-D-mannosamine => N-Acetyl-beta-D-mannosaminyl-(1->4)-N-acetyl-alpha-D-glucosaminyl-diphospho-ditrans,octacis-undecaprenol. UDP-N-acetyl-D-mannosamine + N-Acetyl-alpha-D-glucosaminyl-diphospho-ditrans,octacis-undecaprenol <=> N-Acetyl-beta-D-mannosaminyl-(1->4)-N-acetyl-alpha-D-glucosaminyl-diphospho-ditrans,octacis-undecaprenol + UDP (R06129, EC 2.4.1.187). Catalysed by N-acetylglucosaminyldiphosphoundecaprenol N-acetyl-beta-D-mannosaminyltransferase: tagA_2 (TBK1r_31950).
